# External stimuli response > pathogen > effector-triggered immunity (ETI) network > immunity suppressor protein (SOBER/TIPSY)

Organism: Capsicum annuum
Source: MapMan bin assignment (PLAZA 5.0)

Genes assigned to this bin (1):
- CAN.G1186.18

Identifier: 26.9.2.6
Parent bin: External stimuli response > pathogen > effector-triggered immunity (ETI) network
